A pathway in Canis familiaris.

How the pathway is wired:
- TNFSF11 leads to TNFRSF11B
- TNFSF11 leads to TNFRSF11A (TNFSF11 and TNFRSF11A form a heterohexameric complex)
- PLCG1 {P} leads to IP3 (dashed line)
- IP3 leads to Ca2+ (dashed line)
- Ca2+ leads to Calcineurin (dashed line)
- Calcineurin leads to NFATC1 (dashed line; Cytoplasmic Ca2+ oscillations occur during TNFRSF11A mediated osteoclastogenesi which leads to the upregulation of NFATC1, a master regulator of osteoclastogenesis.)
- NFATC1 leads to NFATC1 (dashed line; NFATC1 translocates from cytoplasm to nucleus upon stimulation with RANKL in murine bone marrow derived macrophages, osteoclasts and RAW264.7 cells.)
- NFATC1 leads to SPI1 (RANKL induces interaction of NFATC1 with PU1 in HEK 293, murine bone marrow derived macrophages and osteoclasts.)
- MAP2K1 {P} leads to MAPK3 {P} (dashed line)
- TNFRSF11A leads to GAB2 {P} + LYN
- TNFRSF11A leads to SRC {P} (Cytoplasmic region of RANK interacts with SRC upon stimulation with RANKL in mouse dendritic cells and human 293T cells.)
- SRC {P} leads to PIK3R1 (dashed line; Activation of AKT by SRC in RANKL signaling requires the lipid kinase, phosphatidylinositol 3-kinase.)
- SRC {P} leads to CBL {P} (dashed line; Interaction of TRAF6 with SRC enhaced the kinase activity of SRC which in turn leads to the tyrosine phosphorylation of downstream molecule, CBL)
- SRC {P} leads to TRAF6 {Ub}
- TRAF6 {Ub} leads to RAC1 {GTP} (dashed line; RANK stimulation leads to the activation of RAC1 in osteoclasts)
- TNFRSF11A leads to TRAF5 + TRAF2
- TNFRSF11A leads to TRAF6 {Ub} + TRAF3 (RANK forms a complex with TRAF6, TAB1, TAB2, and MAP3K7 upon stimulation with RANKL in 293 cells and leads to the activation of MAP3K7.)
- FHL2 leads to TRAF6 {Ub}
- PIK3R2 leads to AKT1 {P} (dashed line; AKT is activated by PI3K in a SRC dependent manner in RANKL signaling.)
- SQSTM1 leads to TRAF6 {Ub} (UBA domain of TRAF6 interacts with SQSTM1upon stimulation with RANKL in mouse bone marrow derived cells , RAW264.7 cells and in 293 cells. SQSTM1 is an important mediator of RANK- actiavted osteoclastogenesis.)
- CDC42 (LOC403934) {GTP} leads to ROS (dashed line; Stimulation of RANK induces the production of reactive oxygen species in both RAW264.7 and BMM cells.)
- MAP3K7 leads to MAP3K14 (PAPSS2) + MAP2K7 (dashed line)
- MAP3K7 leads to MAP2K6 (dashed line)
- MAP3K7 leads to CHUK {P} (dashed line)
- MAP3K14 (PAPSS2) leads to RELB (dashed line; RELB gets activated through MAP3K14 in alternative NF-kappa B pathway. RELB forms a heterodimer with NFKB2. RELB knock-out mice studies have shown that it is required for RANKL induced osteoclastogenesis.)
- MAP2K6 leads to MAPK14 {P} (dashed line)
- MAPK14 {P} leads to MAPK14 (dashed line; MAPK14 translocates from cytoplasm to nucleus upon stimulation with RANKL in murine bone marrow cells.)
- MAPK14 leads to MITF
- MAPK14 leads to NFATC1
- AKT2 {P} leads to MTOR {P} (dashed line; Activation of AKT by PI3K by TNFRSF11A signaling promotes the survival of osteoclasts through MTOR)
- MAP2K7 leads to MAPK8 {P} (MAP2K7 phosphorylates MAPK9 upon stimulation with RANKL in RAW264.7 cells)
- IKBKB leads to NFKBIA {P} (IKBKB phosphorylates NFKBIA upon stimulation with RANKL in RAW264.7 cells)
- NFKBIA {P} leads to RELA {P}
- MAPK1 {P} inhibits Osteoclastogenesis (Inhibitors of MEK's enhanced RANKL-mediated osteoclastogenesis.)
- NFKB2 {P} leads to RELB {P} (dashed line; RELB translocated from cytoplasm to nucleus upon stimulation with RANKL in RAW264.7 cells.; NFKB2 translocated from cytoplasm to nucleus upon stimulation with RANKL in RAW264.7 cells.)
- NFKB1 leads to RELA {P} (dashed line; RELA translocates from cytoplasm to nucleus upon stimulation with RANKL in RAW264.7 cells and murine osteoclasts.; NFKB1 translocated from cytoplasm to nucleus upon stimualtion with RANKL in RAW264.7 cells.)

Also drawn, without a connecting line: VCAM1 RNA; CTSK RNA

Members (55): NFKB1, FOS, RELB, RAC1, MAP2K1, FHL2, MITF, LYN, MAP2K6, SYK, TNFRSF11B, MAP2K7, TRAF6, TNFSF11, GAB2, TNFRSF11A, TRAF2, TRAF3, TRAF5, TRAF1, PIK3R1, NFATC1, PIK3R2, STAT1, IKBKG, IKBKB, AKT1, NFKBIA, MAPK9, MAP3K7, PLCG1, JUN, PTK2, RELA, AKT2, MAPK8, MAPK3, MAPK1, MAPK14, CHUK, MTOR, SRC, TAB2, TAB1, CBL, LOC403934, CALCR, ACP5, SQSTM1, ICAM1, VCAM1, CTSK, SPI1, PAPSS2, NFKB2

Compounds: IP3 (HMDB0001498), ROS (CHEBI:26523)

Pathway name: RANKL/RANK signaling
Organism: Canis familiaris. WikiPathways WP2018.
This pathway was inferred from Homo sapiens pathway WP2018.gpml (WP2018_r137624) with a 98.0% conversion rate.
Classified as: signaling pathway pertinent to development

RANKL (Receptor activator of nuclear factor-kappa B ligand), RANK (Receptor activator of nuclear factor-kappa B) and the natural decoy receptor of RANKL, OPG (Osteoprotegerin) are three important molecules identified to play a major role in osteoclastogenesis and bone remodelling. They are members of the tumor necrosis factor (TNF) superfamily. OPG was the first molecule to be discovered and proved to inhibit osteoclastogenesis both in vivo and in vitro. Unlike other members of TNF family, OPG lack a transmembrane domain and is secreted as a soluble protein by the cell. RANKL is the only known physiological agonist for its receptor, RANK. Genetic experiments have shown that mice lacking either rankl or rank suffer from severe osteoporosis and defective tooth eruption due to complete lack of osteoclasts. On the contrary, mice deficient of OPG shows osteoporosis due to increased number of osteoclasts. Binding of RANKL to RANK triggers downstream signaling events that leads to the activation of osteoclasts and controlling of lineage commitment. RANKL/RANK signaling is essential for skeletal homoeostasis and its interference leads to inhibition of bone resorption resulting in bone diseases including osteoporosis osteopetrosis and rheumatoid arthritis. RANK being a member of TNF family does not possess any kinase activity. It recruits adaptor molecules to transduce the signal after ligand binding. These adaptor molecules are called TNFR-associated factors or TRAF's that binds to different regions in the cytoplasmic tail of the TNF family receptors and transduces the signal downstream. TRAF6 is the main adaptor molecule which activates NF-κB pathway downstream of RANKL signaling which is required for osteoclastogenesis and osteoclast activation. TRAF6 mutant mice have shown a partial block in osteoclastogenesis and defective activation of mature osteoclasts. Mice lacking NF-κB p50 and p52 proteins have been shown to be osteopetrotic. Catalytic subunits, IκB kinase α and IκB kinase β and the non-catalytic subunit IKKγ (also called NEMO) are also essential for RANKL-RANK signaling and osteoclastogenesis. IKKγ is required for osteoclastogenesis induced by RANKL in mice both in vivo and in vitro whereas IKKα was shown to be required in mice only in in vitro. Several mitogen activated protein kinases (MAPK's) have been shown to be activated downstream of RANK. Studies have shown that pharmacological inhibition of p38 MAPK's blocked RANKL induced osteoclast differentiation. JNK1/2, its upstream kinase MKK7 and c-Jun have also been shown by genetic experiments to be essential for RANKL induced osteoclastogenesis. MAPK1 and MAPK3 phosphorylation was also shown to be dispensable for RANKL mediated osteoclast differentiation in vitro, but another report also show that specific inhibitors to MEK increased RANKL induced osteoclastogenesis suggesting a cross talk between p38 and ERK signaling pathways. NFATc1 is an essential downstream target of RANK. Ca2+ oscillations induced by RANKL activated NFATc1 resulting in terminal differentiation of osteoclasts through the Ca2+- dependent calcineurin pathway. NFATc1 translocates to the nucleus where it interacts with other transcription factors leading to the activation of transcription of genes including ACP5, CTSK, TNFRSF11A and NFATc1 under RANKL stimulation. TRAF6 and c-Src interacts with each other and with RANK upon stimulation with RANKL. This interaction increases the kinase activity of c-Src leading to the tyrosine phosphorylation of downstream molecules such as c-Cbl and activation of Akt/PKB which in turn requires the PI3-Kinase activity. Genetic experiments have shown that c-Src is very important in osteoclastogenesis. In addition to these pathways, aPKC/p62 signaling is also reported to be essential for osteoclastogenesis. Apart from their role in osteoclast differentiation and function, RANKL-RANK signaling is also required for development of lymph node and lactating mammary glands in mice and in the establishment of thymic microenvironment.

Please access this pathway at NetSlim database.
If you use this pathway, please cite following paper: Raju, R., Balakrishnan, L., Nanjappa, V., Bhattacharjee, M., Getnet, D., Muthusamy, B., Thomas, J. K., Sharma, J., Rahiman, B. A., Harsha, H. C., Shankar, S., Prasad, T. S. K., Mohan, S. S., Bader, G. D., Wani, M. R. and Pandey, A. (2011). A comprehensive manually curated reaction map of RANKL/RANK signaling pathway. Database (Oxford). 2011, bar021.

Diagram labels: RANKL/RANK signaling pathway; LEGEND; Protein; mRNA; Enzyme complex; Protein - protein dissociation; Leads to through unknown mechanism; Negative regulation of gene expression; Auto catalysis; Demethylation; Palmitoylation; Proteolytic cleavage; Induced catalysis; Induced activation; Small molecule; Molecule; Translocation; Plasma membrane; Cytoplasm; Extracellular; Endosome; Endoplasmic reticulum; Golgi apparatus; Mitochondrion; Nucleus
Notes on components:
- MAP2K1 {P}: RANKL stimulation induces MEK1 phosphorylation in RAW264.7 cells
- SYK {P}: RANKL stimulation induces SYK phosphorylation at Tyr-323 and Tyr-352 in mouse derived bone marrow cells and RAW264.7 cells
- TRAF6 {Ub}: TRAF6 undergoes polyubiquitination upon stimulation with RANKL which is further enhanced by IFN-gamma in mouse macrophage cell line RAW 264.7 and in mouse bone marrow derived macrophages.
- STAT1 {P}: RANKL stimulation induces STAT1 phosphorylation at Ser-727 in mouse pre-osteoclasts and bone marrow macrophages
- AKT1 {P}: AKT1 undergoes induced phosphorylation upon stimulation with RANKL at Thr-308 and Ser-473 in mouse bone marrow derived macrophages and in maouse macrophage cell line, RAW264.7.
- NFKBIA {P}: NFKBIA undergoes induced phosphorylation at Ser-32 in mouse bone marrow macrophages and in RAW264.7 cells.
- MAPK9 {P}: RANKL induces MAPK9 phosphorylation at Thr-183 and Tyr-185 in mouse bone marrow derived macrophages.
- PLCG1 {P}: RANKL stimulation induces PLCG1 phosphorylation in bone marrow derived macrophages and RAW264.7 cells.
- JUN {P}: JUN undergoes induced phosphorylatin at Ser-63 and Ser-73 in mouse bone marrow derived macrophages, preosteoclasts and 293 cells. Amino acid residues 340-421 of TNFRSF11A are required for its activation
- PTK2 {P}: RANKL stimulation induces PTK2 phosphorylation in human umbilical vein endothelial (HUVEC) cells and RAW264.7 cells
- RELA {P}: RELA undergoes induced phosphorylation at Ser-276 and Ser-536 upon stimulation with RANKL in mouse bone marrow macrophages.
- MAPK8 {P}: RANKL induces MAPK8 phosphorylation at Ser 183 and Tyr-185 in mouse bone marrow macrophages and preosteoclasts
- MAPK3 {P}: MAPK3 undergoes induced phosphorylation upon stimulation with RANKL at Thr-202 and Tyr-204 in mouse macrophage cell line, RAW264.7, mouse bone marrow derived macrophages, osteoclasts and dendritic cells.
- MAPK1 {P}: MAPK1 undergoes induced phosphorylation upon RANKL stimulation in mouse macrophage cell line, RAW264.7, mouse bone marrow derived macrophages, osteoclasts and in dendritic cells.
- MAPK14 {P}: MAPK14 undergoes phosphorylation at Thr-180 and Tyr-182 upon stimulation with RANKL in mouse bone marrow macrophages and pre osteoclasts.
- CHUK {P}: CHUK undergoes induced phosphorylation upon stimulation with RANKL in human umbilical vein endothelial cells (HUVECs) and RAW264.7 cells
- MTOR {P}: MTOR undergoes autophosphorylation upon stimulation with RANKL in osteoclasts and RAW264.7 murine macrophage cells.
- SRC {P}: SRC undergoes induced phosphorylation at tyrosine residue upon stimulation with RANKL in murine bone marrow derived macrophages, pre-osteoclasts and in RAW264.7 cells.
- TNFSF11: RANKL self associates to form a homotrimer.
- TNFRSF11A: TNFRSF11A self assembled through its cytoplasmic domain at position 534-539 and formed a trimer in HEK293 cells transfected with TANFRF11A
- CBL {P}: RANKL stimulation induced the phosphorylation of CBL at Tyr-731 in mouse macrophage-like cell line, RAW264.7
- SQSTM1: TRAF6 undergoes polyubiquitination upon stimulation with RANKL which is further enhanced by IFN-gamma in mouse macrophage cell line RAW 264.7 and in mouse bone marrow derived macrophages.
- MAP3K14 (PAPSS2): RANKL stimulation leads to the activation of alternative NF-kappa B pathway which induced the formation of p52/RELB heterodimers through the activation of MAP3K14 (NIK). NIK deficient mice impairs RANKL mediated osteoclastogenesis.
- NFKB2 {P}: RANKL stimulation induces NFKB2 phosphorylation at Ser-866, Ser-870 in RAW264.7 cells.